LPS lipid A biosynthesis in Azospirillum ramasamyi

Class: Bacterial outer membrane biogenesis. Proteins placed by automatic annotation (unreviewed entries).

Member: glucosamine-1-phosphate N-acetyltransferase (EC 2.3.1.157); UDP-N-acetylglucosamine diphosphorylase (EC 2.7.7.23). Genes: glmU (DM194_16370, A0A2U9S8K9)
  alpha-D-glucosamine 1-phosphate + acetyl-CoA = N-acetyl-alpha-D-glucosamine 1-phosphate + CoA + H(+) [RHEA:13725]
  N-acetyl-alpha-D-glucosamine 1-phosphate + UTP + H(+) = UDP-N-acetyl-alpha-D-glucosamine + diphosphate [RHEA:13509]
Member: UDP-3-O-(3-hydroxymyristoyl)glucosamine N-acyltransferase (EC 2.3.1.191). Genes: lpxD (DM194_09385, A0A2U9S7F2)
  a UDP-3-O-[(3R)-3-hydroxyacyl]-alpha-D-glucosamine + a (3R)-hydroxyacyl-[ACP] = a UDP-2-N,3-O-bis[(3R)-3-hydroxyacyl]-alpha-D-glucosamine + holo-[ACP] + H(+) [RHEA:53836]
Member: lipid-A-disaccharide synthase (EC 2.4.1.182). Genes: lpxB (DM194_04000, A0A2U9S1T7)
  a lipid X + a UDP-2-N,3-O-bis[(3R)-3-hydroxyacyl]-alpha-D-glucosamine = a lipid A disaccharide + UDP + H(+) [RHEA:67828]
